Cell wall organisation > cellulose > cellulose synthase complex (CSC) > CSC trafficking > regulatory protein (SHOU4)
Glycine max, MapMan bin assignment (PLAZA 5.0)

Identifier: 21.1.1.3.1
Parent bin: Cell wall organisation > cellulose > cellulose synthase complex (CSC) > CSC trafficking

Genes assigned to this bin (5):
- LOC100775520 (uncharacterized membrane protein At1g16860)
- LOC100807593 (uncharacterized membrane protein At1g16860)
- LOC100810132 (uncharacterized membrane protein At1g16860)
- LOC100820076 (uncharacterized membrane protein At1g16860)
- LOC100820095 (uncharacterized membrane protein At1g16860)
